Menaquinone biosynthesis in Thermosulfurimonas marina

Class: Quinol/quinone metabolism. Proteins placed by automatic annotation (unreviewed entries).

Sub-pathway: menaquinol from 1,4-dihydroxy-2-naphthoate
Step 2 of 2: demethylmenaquinone methyltransferase (EC 2.1.1.163). Genes: menG (FVE67_02835, A0A6H1WRL5)
  a 2-demethylmenaquinol + S-adenosyl-L-methionine = a menaquinol + S-adenosyl-L-homocysteine + H(+) [RHEA:42640]

Not placed at a step:
Member: aminodeoxyfutalosine synthase (EC 2.5.1.120). Genes: mqnE (FVE67_01015, A0A6H1WQF9)
  3-[(1-carboxyvinyl)-oxy]benzoate + S-adenosyl-L-methionine + H2O = 6-amino-6-deoxyfutalosine + hydrogencarbonate + L-methionine + H(+) [RHEA:33075]
Member: cyclic dehypoxanthinyl futalosine synthase (EC 1.21.98.1). Genes: mqnC (FVE67_02820, A0A6H1WRM9)
  dehypoxanthine futalosine + S-adenosyl-L-methionine = cyclic dehypoxanthinylfutalosinate + 5'-deoxyadenosine + L-methionine + H(+) [RHEA:33083]
Member: 5,8-dihydroxy-2-naphthoate synthase (EC 4.1.99.29). Genes: mqnD (FVE67_06620, A0A6H1WUW3)
  cyclic dehypoxanthinylfutalosinate = 1,4-dihydroxy-6-naphthoate + dihydroxyacetone [RHEA:33087]
Member: chorismate dehydratase (EC 4.2.1.151). Genes: mqnA (FVE67_02830, A0A6H1WRK2)
  chorismate = 3-[(1-carboxyvinyl)-oxy]benzoate + H2O [RHEA:40051]
